Gut microbiome atlas model msp_1989: Starch and sucrose metabolism
Organism: unclassified Bacteroidales (metagenomic species pangenome msp_1989)
14 reactions.
The model file names no subsystems; reactions are grouped by the subsystem or pathway that their identifiers have in BiGG, VMH, KEGG or MetaCyc, so a group may be only a fragment of its pathway.

reaction | equation | compartment | EC | gene rule | PMID
rxn00020: beta-D-Glucoside glucohydrolase | H2O + CELB => 2 beta-D-Glucose | cytosol | 3.2.1.21 | - | -
rxn00222: 1,4-beta-D-Glucan glucohydrolase | H2O + CELB => 2 D-Glucose | cytosol | 3.2.1.74, 3.2.1.21 | - | -
rxn08126: Amylomaltase (maltotriose) | Maltose + Amylotriose <=> D-Glucose + Maltotetraose | cytosol | 2.4.1.25 | - | -
rxn08127: Amylomaltase (maltotetraose) | Maltose + Maltotetraose <=> D-Glucose + Maltopentaose | cytosol | 2.4.1.25 | - | -
rxn08128: Amylomaltase (maltopentaose) | Maltose + Maltopentaose <=> D-Glucose + Maltohexaose | cytosol | 2.4.1.25 | - | -
rxn01007: UDP-D-glucuronate carboxy-lyase | H+ + UDPglucuronate <=> CO2 + UDP-xylose | cytosol | 4.1.1.35 | - | -
rxn01967: beta-D-Glucose 1-phosphate 1,6-phosphomutase | beta-D-Glucose 1-phosphate <=> beta-D-Glucose 6-phosphate | cytosol | 5.4.2.6 | - | -
rxn06094: Dextrin 6-alpha-D-glucanohydrolase | H2O + Starch => D-Glucose + Amylose | cytosol | 3.2.1.33 | - | -
rxn06096: 1,4-alpha-D-Glucan:orthophosphate alpha-D-glucosyltransferase | Phosphate + H+ + Starch <=> Glucose-1-phosphate + Amylose | cytosol | 2.4.1.1 | - | -
rxn00695: ATP:alpha-D-glucose-1-phosphate adenyltransferase | ATP + Glucose-1-phosphate <=> PPi + ADPglucose | cytosol | 2.7.7.27 | - | -
rxn06316: Cyclomaltodextrin dextrin-hydrolase (decyclizing) | H2O + Cyclomaltodextrin => Maltodextrin | cytosol | 3.2.1.54 | - | -
rxn06403: D-Glucoside glucohydrolase | H2O + D-Glucoside => D-Glucose + ROH | cytosol | 3.2.1.21 | - | -
rxn06097: 1,4-alpha-D-Glucan maltohydrolase | Starch => 4 D-Glucose + Maltose | cytosol | 3.2.1.2 | - | -
rxn00022: alpha-D-Glucoside glucohydrolase | H2O + Maltose => 2 D-Glucose | cytosol | 3.2.1.20 | - | -